Nicotinate and nicotinamide metabolism - Bactrocera oleae (olive fruit fly)
KEGG pathway bod00760
Organism: Bactrocera oleae (olive fruit fly) (Eukaryotes > Animals > Insects > Diptera)
The steps and any description are KEGG's general ones. This genome's genes are matched to them by orthology.
Class: Metabolism > Metabolism of cofactors and vitamins

Reactions
* Nicotinate D-ribonucleotide <=> Deamino-NAD+. ATP + Nicotinate D-ribonucleotide <=> Diphosphate + Deamino-NAD+ (R03005, EC 2.7.7.1, 2.7.7.18). Catalysed by nicotinamide mononucleotide adenylyltransferase: 106621571, Nmnat (106623231).
* Deamino-NAD+ => NAD+. ATP + Deamino-NAD+ + L-Glutamine + H2O <=> AMP + Diphosphate + NAD+ + L-Glutamate (R00257, EC 6.3.5.1). Catalysed by NAD+ synthase (glutamine-hydrolysing): Nadsyn (106623630).
* Nicotinate D-ribonucleotide <=> Nicotinate. Nicotinate D-ribonucleotide + Diphosphate + ADP + Orthophosphate <=> Nicotinate + 5-Phospho-alpha-D-ribose 1-diphosphate + ATP + H2O + H+ (R01724, EC 6.3.4.21). Catalysed by nicotinate phosphoribosyltransferase: Naprt (106615042).
* Nicotinate D-ribonucleotide => Nicotinate D-ribonucleoside. Nicotinate D-ribonucleotide + H2O <=> Nicotinate D-ribonucleoside + Orthophosphate (R03346, EC 3.1.3.5). Catalysed by 5'-nucleotidase: Nt5b (106620612), 106621390; 5'-nucleotidase: 106618683.
* Nicotinate D-ribonucleoside <=> Nicotinate. Nicotinate D-ribonucleoside + Orthophosphate <=> Nicotinate + alpha-D-Ribose 1-phosphate + H+ (R02295, EC 2.4.2.1). Catalysed by purine-nucleoside phosphorylase: 106627402, 106627468.
* NAD+ => Nicotinamide. NAD+ + H2O <=> Nicotinamide + ADP-ribose (R00102, EC 3.2.2.6). Catalysed by NAD(+) hydrolase SARM1: Sarm (106624554).
* Nicotinamide D-ribonucleotide <=> NAD+. ATP + Nicotinamide D-ribonucleotide <=> Diphosphate + NAD+ (R00137, EC 2.7.7.1, 2.7.7.18). Catalysed by nicotinamide mononucleotide adenylyltransferase: 106621571, Nmnat.
* NAD+ => NADP+. ATP + NAD+ <=> ADP + NADP+ (R00104, EC 2.7.1.23). Catalysed by NAD+ kinase: Nadk1b (106626883), Nadk2 (106627728).
* NAD+ => Nicotinamide. NAD+ + Histone N6-acetyl-L-lysine + H2O <=> Nicotinamide + Histone-L-lysine + O-Acetyl-ADP-ribose + H+ (R10633, EC 2.3.1.286). Catalysed by NAD-dependent protein deacetylase sirtuin 1: Sirt1 (106617674); NAD-dependent protein deacetylase sirtuin 2: Sirt2 (106624885); NAD-dependent protein deacetylase/lipoamidase sirtuin 4: Sirt4 (106619434); NAD-dependent protein deacetylase sirtuin 6: Sirt6 (106626937).
* NAD+ => Nicotinamide. NAD+ + Protein N6-acetyl-L-lysine + H2O <=> Nicotinamide + Protein lysine + O-Acetyl-ADP-ribose + H+ (R10634, EC 2.3.1.286). Catalysed by NAD-dependent protein deacetylase sirtuin 1: Sirt1; NAD-dependent protein deacetylase sirtuin 2: Sirt2; NAD-dependent protein deacetylase/lipoamidase sirtuin 4: Sirt4; NAD-dependent protein deacetylase sirtuin 6: Sirt6.
* Nicotinamide D-ribonucleotide => Nicotinamide-beta-riboside. Nicotinamide D-ribonucleotide + H2O <=> Nicotinamide-beta-riboside + Orthophosphate (R02323, EC 3.1.3.5). Catalysed by 5'-nucleotidase: Nt5b, 106621390; 5'-nucleotidase: 106618683.
* Nicotinamide-beta-riboside <=> Nicotinamide. Nicotinamide-beta-riboside + Orthophosphate <=> Nicotinamide + alpha-D-Ribose 1-phosphate (R02294, EC 2.4.2.1). Catalysed by purine-nucleoside phosphorylase: 106627402, 106627468.
